Organism: Prasinoderma coloniale
Source: MapMan bin assignment (PLAZA 5.0)

Genes assigned to this bin (2):
- PRCOL_00000347
- PRCOL_00003807

MapMan bin: Protein biosynthesis > aminoacyl-tRNA synthetase activities > histidine-tRNA ligase
Identifier: 17.2.10
Parent bin: Protein biosynthesis > aminoacyl-tRNA synthetase activities
